# Thbs4
Organism: Mus musculus (translated from human by orthology)
Modification: phosphorylation
Evidence: text mining, prediction, high-throughput screens or automatic expansion of pathway diagrams; not curated as such by hand; the effect may be indirect
Protein name: Thrombospondin-4

Proteins and sites reported downstream:
1. Hsf1: Ser326 [REACH; PMID 33407730]